Epigenetic regulation of adipogenesis genes by MLL3 and MLL4 complexes

Organism: Danio rerio
Source: Reactome R-DRE-9851695

Inferred computationally, by protein orthology, from the curated human pathway; names of forms and residue numbers follow that pathway's proteins.

References, PMID: 24368734, 28067305, 18372346, 30335158, 27806304, 32601106, 29663555, 29263365, 27157542, 19047629

Part of: Epigenetic regulation of gene expression by MLL3 and MLL4 complexes
Contains the pathways:
- MLL4 and MLL3 complexes regulate expression of PPARG target genes in adipogenesis and hepatic steatosis

Members (sub-pathways included) (26): E7FE07, F8W2F9, R4GE15, h2af1al, h2ax, h2ax1, h2az2a, h2az2b, hist1h2a10, hist1h2a3, hist1h2a4, hist1h2a6, hist2h2l, hist2h3ca1, pparg, rxraa, si:ch1073-153i20.5, si:ch1073-159d7.11, si:ch1073-159d7.2, si:ch211-113a14.25, si:dkey-23a13.22, si:dkey-261m9.19, si:dkey-261m9.6, zgc:173585, zgc:173587, zgc:194989